3-deoxy-D-manno-octulosonate biosynthesis in Pseudoroseicyclus tamaricis

Class: Carbohydrate biosynthesis. Proteins placed by automatic annotation (unreviewed entries).

Sub-pathway: 3-deoxy-D-manno-octulosonate from D-ribulose 5-phosphate
Step 2 of 3: 3-deoxy-8-phosphooctulonate synthase (EC 2.5.1.55). Genes: kdsA (GZA08_14070, A0A6B2JKR1)
  D-arabinose 5-phosphate + phosphoenolpyruvate + H2O = 3-deoxy-alpha-D-manno-2-octulosonate-8-phosphate + phosphate [RHEA:14053]
